# Non-homologous end-joining - Neobacillus cucumis
KEGG pathway ncm03450
Organism: Neobacillus cucumis (Prokaryotes > Bacteria > Bacilli > Neobacillus)
Projected from a reference pathway through KEGG orthologs, so not all of it need apply to this organism.
Only part of this genome's gene assignments is listed here.
Class: Genetic Information Processing > Replication and repair

Nonhomologous end joining (NHEJ) eliminates DNA double-strand breaks (DSBs) by direct ligation. NHEJ involves binding of the KU heterodimer to double-stranded DNA ends, recruitment of DNA-PKcs (MRX complex in yeast), processing of ends, and recruitment of the DNA ligase IV (LIG4)-XRCC4 complex, which brings about ligation. A recent study shows that bacteria accomplish NHEJ using just two proteins (Ku and DNA ligase), whereas eukaryotes require many factors. NHEJ repairs DSBs at all stages of the cell cycle, bringing about the ligation of two DNA DSBs without the need for sequence homology, and so is error-prone.

Genes:
- QNK12_21165: DNA ligase D [K01971; EC 6.5.1.1]
- QNK12_21160: Ku protein [K10979]
